Glycolysis in Aquicella siphonis SGT-108

Genome GCF_902459485.1 (Gammaproteobacteria); 11 of 18 orthologous groups present.

- Glk, Glucokinase (COG0837; EC 2.7.1.2): AQULUS_RS08675 (WP_148339747.1, 338 aa)
  D-glucose + ATP = D-glucose 6-phosphate + ADP + H(+)
- Pgi, Glucose-6-phosphate isomerase (COG0166; EC 5.3.1.9): AQULUS_RS10865 (WP_148340162.1, 550 aa)
  alpha-D-glucose 6-phosphate = beta-D-fructose 6-phosphate
- PfkA, 6-phosphofructokinase, ATP- or PPi-dependent (COG0205; EC 2.7.1.11;EC 2.7.1.90): AQULUS_RS07335 (WP_148339423.1, 421 aa)
  beta-D-fructose 6-phosphate + ATP = beta-D-fructose 1,6-bisphosphate + ADP + H(+); beta-D-fructose 6-phosphate + diphosphate = beta-D-fructose 1,6-bisphosphate + phosphate + H(+)
- RbsK, 6-phosphofructokinase, ribokinase family (COG0524; EC 2.7.1.11): AQULUS_RS11055 (WP_148340199.1, 324 aa)
  beta-D-fructose 6-phosphate + ATP = beta-D-fructose 1,6-bisphosphate + ADP + H(+)
- Fba1, Fructose bisphosphate aldolase, class I (COG3588; EC 4.1.2.13): AQULUS_RS10085 (WP_148340025.1, 344 aa)
  beta-D-fructose 1,6-bisphosphate = D-glyceraldehyde 3-phosphate + dihydroxyacetone phosphate
- TpiA, Triosephosphate isomerase (COG0149; EC 5.3.1.1): AQULUS_RS02475 (WP_148340254.1, 259 aa)
  D-glyceraldehyde 3-phosphate = dihydroxyacetone phosphate
- GapA, Glyceraldehyde-3-phosphate dehydrogenase (COG0057; EC 1.2.1.12): AQULUS_RS10560 (WP_148340106.1, 335 aa)
  D-glyceraldehyde 3-phosphate + phosphate + NAD(+) = (2R)-3-phospho-glyceroyl phosphate + NADH + H(+)
- Pgk, 3-phosphoglycerate kinase (COG0126; EC 2.7.2.3): AQULUS_RS00800 (WP_148337690.1, 397 aa)
  (2R)-3-phosphoglycerate + ATP = (2R)-3-phospho-glyceroyl phosphate + ADP
- GpmI, Phosphoglycerate mutase, BPG-independent (COG0696; EC 5.4.2.12): AQULUS_RS01995 (WP_148338136.1, 516 aa)
  (2R)-2-phosphoglycerate = (2R)-3-phosphoglycerate
- Eno, Enolase (COG0148; EC 4.2.1.11): AQULUS_RS07360 (WP_148339426.1, 436 aa)
  (2R)-2-phosphoglycerate = phosphoenolpyruvate + H2O
- PykF, Pyruvate kinase (COG0469; EC 2.7.1.40): AQULUS_RS00795 (WP_148337688.1, 477 aa)
  pyruvate + ATP = phosphoenolpyruvate + ADP + H(+)
Not found in this genome: Hxk (COG5026), OxdD (COG2140), Pfk2 (COG4809), Fba (COG0191), FbaB (COG1830), GpmA (COG0588), ApgM (COG3635)
